Ornithine biosynthesis

Organism: Cucumis melo
Source: Plant Reactome R-CML-1119539; GO: L-ornithine biosynthetic process (GO:0006592)

Inferred computationally, by protein orthology, from the curated rice pathway; names of forms and residue numbers follow that pathway's proteins.

Parent pathway: Amino acid biosynthesis

Steps in order:

(1) L-Glu converts to NAcGlu
Inputs: L-Glu + Ac-CoA
Outputs: NAcGlu + CoA-SH
Location: plastid stroma
Enzyme or catalyst: LOC103484863, L-glutamate N-acetyltransferase activity, acting on acetyl-CoA as donor (EC 2.3.1.1)
Where:
  L-Glu = L-glutamate(1-)
  Ac-CoA = acetyl-CoA(4-)
  NAcGlu = N-acetyl-L-glutamic acid
  CoA-SH = coenzyme A(4-)
Leads to: step 2

(2) Conversion of NAcGlu to N-acetylglutamyl phosphate
Inputs: NAcGlu + ATP
Outputs: N-acetylglutamyl-phosphate + ADP
Location: plastid stroma
Enzyme or catalyst: LOC103488250, acetylglutamate kinase activity (EC 2.7.2.8)
Where:
  N-acetylglutamyl-phosphate = N-acetyl-L-gamma-glutamyl phosphate
Leads to: step 3

(3) Conversion of N-acetylglutamyl phosphate to N-acetyl-L-glutamate-5-semialdehyde
Inputs: N-acetylglutamyl-phosphate + NADPH
Outputs: N-acetyl-L-glutamate 5-semialdehyde + NADP+ + Pi
Location: plastid stroma
Enzyme or catalyst: LOC103498413, N-acetyl-gamma-glutamyl-phosphate reductase (NADP+) activity (EC 1.2.1.38)
Where:
  N-acetyl-L-glutamate 5-semialdehyde = 2-acetamido-5-oxopentanoic acid
Leads to: step 4

(4) Conversion of L-Glu to N-acetyl-L-ornithine
Inputs: L-Glu + N-acetyl-L-glutamate 5-semialdehyde
Outputs: N-acetyl-L-ornithine + 2OG
Location: plastid stroma
Enzyme or catalyst: LOC103499829, aspartate-semialdehyde dehydrogenase (NADP+) activity (EC 1.2.1.11)
Where:
  N-acetyl-L-ornithine = N(2)-acetyl-L-ornithine
  2OG = 2-oxoglutarate(2-)
Leads to: step 5
Leads on, in another pathway, to: Synthesis of L-Ornithine catalyzed by acetyltransferase (in Arginine biosynthesis)

(5) Synthesis of L-Ornithine catalyzed by deacetylase
Inputs: N-acetyl-L-ornithine + H2O
Outputs: L-Orn + CH3COO-
Location: plastid stroma
Enzyme or catalyst: Homologues of Acetylornithine deacetylase, acetylornithine deacetylase activity (EC 3.5.1.16)
Where:
  L-Orn = L-ornithinium(1+)
  CH3COO- = acetic acid
  Homologues of Acetylornithine deacetylase = any of LOC103503528, MELO3C003398.2, MELO3C003399.2
Leads on, in another pathway, to: ornithine carbamoyltransferase (in Proline biosynthesis V (from arginine)); Conversion of L-Ornithine to L-citrulline (in Arginine biosynthesis); ornithine carbamoyltransferase (L-ornithine to L-citrulline) (in Citrulline biosynthesis)

Members (7): LOC103484863, LOC103488250, LOC103498413, LOC103499829, LOC103503528, MELO3C003398.2, MELO3C003399.2